7-cyano-7-deazaguanine biosynthesis in Paludibacterium denitrificans

Class: Purine metabolism. Proteins placed by automatic annotation (unreviewed entries).

Member: 7-cyano-7-deazaguanine synthase (EC 6.3.4.20). Genes: queC (GKE73_03895, A0A844GAS1)
  7-carboxy-7-carbaguanine + NH4(+) + 2 ATP = 7-cyano-7-carbaguanine + 2 AMP + 2 diphosphate + 2 H(+) [RHEA:27982]
